L-homocysteine biosynthesis in Paenibacillus albicereus

Class: Amino-acid biosynthesis. Proteins placed by automatic annotation (unreviewed entries).

Sub-pathway: L-homocysteine from S-adenosyl-L-homocysteine
Step 1 of 1: adenosylhomocysteinase (EC 3.13.2.1). Genes: ahcY (HGI30_13710, A0A6H2GYK6)
  S-adenosyl-L-homocysteine + H2O = L-homocysteine + adenosine [RHEA:21708]
